Oxidative phosphorylation in Kluyveromyces lactis
Subsystem of ecModel_batch_curated (Yeast-Species-GEMs, ec_Kluyveromyces_lactis_GEM), a genome-scale metabolic model of Kluyveromyces lactis. It holds 21 reactions and 27 genes.

1. ATPase, cytosolic, EC 3.6.1.5, 3.6.3.6
   ATP [cytoplasm] + H2O [cytoplasm] -> ADP [cytoplasm] + H+ [extracellular] + phosphate [cytoplasm]
   Genes: YND1 [F2Z664_KLULA]

2. inorganic diphosphatase, EC 3.6.1.1
   diphosphate + H2O -> H+ + 2 phosphate  (mitochondrion)
   Genes: PPA2 [Q6CNP0_KLULA]

3. V-ATPase, Golgi, EC 3.1.-.-, 3.6.3.14
   ATP [cytoplasm] + H+ [cytoplasm] + H2O [cytoplasm] -> ADP [cytoplasm] + 2 H+ [Golgi] + phosphate [cytoplasm]
   Genes: VMA2 [Q6CRG9_KLULA] and VMA1 [Q6CL64_KLULA] and VMA3 [Q6CM73_KLULA] and VMA8 [Q6CYA1_KLULA] and VMA7 [Q6CS31_KLULA] and VMA16 [Q6CNL9_KLULA] and VMA10 [Q6CTR5_KLULA] and VMA5 [Q6CIJ6_KLULA] and VMA6 [Q6CWE4_KLULA] and STV1 [Q6CU56_KLULA] and VMA4 [Q6CLJ4_KLULA] and VMA11 [VATL2_KLULA] and VMA13 [F2Z625_KLULA]

4. V-ATPase, vacuole, EC 3.1.-.-, 3.6.3.14
   ATP [cytoplasm] + H+ [cytoplasm] + H2O [cytoplasm] -> ADP [cytoplasm] + 2 H+ [vacuole] + phosphate [cytoplasm]
   Genes: VMA2 [Q6CRG9_KLULA] and VMA1 [Q6CL64_KLULA] and VMA3 [Q6CM73_KLULA] and VMA8 [Q6CYA1_KLULA] and VMA7 [Q6CS31_KLULA] and VMA16 [Q6CNL9_KLULA] and VMA10 [Q6CTR5_KLULA] and VMA5 [Q6CIJ6_KLULA] and VMA6 [Q6CWE4_KLULA] and VPH1 [YOR270C] and VMA4 [Q6CLJ4_KLULA] and VMA11 [VATL2_KLULA] and VMA13 [F2Z625_KLULA]

5. Heme O synthase (No1)
   farnesyl diphosphate [mitochondrion] + ferroheme b [mitochondrion] + H2O [mitochondrion] + 8.4175e-05 prot_Q6CTW6 [cytoplasm] -> diphosphate [mitochondrion] + heme o [mitochondrion]
   Genes: COX10 [COX10_KLULA]

6. inorganic diphosphatase (No1)
   diphosphate + H2O + 1.0684e-06 prot_P13998 -> H+ + 2 phosphate  (cytoplasm)
   Genes: IPP1 [IPYR_KLULA]

7. acetyl-CoA ACP transacylase
   acetyl-CoA + ACP1 -> acetyl-ACP + CoA  (mitochondrion)
   Genes: ACP1 [Q6CS95_KLULA]

8. B-ketoacyl-ACP synthase (acetoacetyl-ACP), EC 2.3.1.41
   acetyl-ACP + carboxyacetyl-ACP + H+ -> CO2 + ACP1 + acetoacetyl-ACP  (mitochondrion)
   Genes: CEM1 [Q6CU23_KLULA] and ACP1 [Q6CS95_KLULA]

9. malonyl-CoA-ACP transacylase, EC 2.3.1.39
   malonyl-CoA + ACP1 -> carboxyacetyl-ACP + CoA  (mitochondrion)
   Genes: ACP1 [Q6CS95_KLULA] and MCT1 [Q6CRR4_KLULA]

10. B-ketoacyl-ACP synthase (3-oxo-hexanoyl-ACP), EC 2.3.1.41
   carboxyacetyl-ACP + H+ + butanoyl-ACP -> CO2 + ACP1 + 3-oxo-hexanoyl-ACP  (mitochondrion)
   Genes: CEM1 [Q6CU23_KLULA] and ACP1 [Q6CS95_KLULA]

11. B-ketoacyl-ACP synthase (3-oxo-octanoyl-ACP), EC 2.3.1.41
   carboxyacetyl-ACP + H+ + hexanoyl-ACP -> CO2 + ACP1 + 3-oxo-octanoyl-ACP  (mitochondrion)
   Genes: CEM1 [Q6CU23_KLULA] and ACP1 [Q6CS95_KLULA]

12. malonyl-CoA-ACP transacylase (reversible), EC 2.3.1.39
   carboxyacetyl-ACP + CoA -> malonyl-CoA + ACP1  (mitochondrion)
   Genes: ACP1 [Q6CS95_KLULA] and MCT1 [Q6CRR4_KLULA]

13. acetyl-CoA ACP transacylase (reversible)
   acetyl-ACP + CoA -> acetyl-CoA + ACP1  (mitochondrion)
   Genes: ACP1 [Q6CS95_KLULA]

14. succinate dehydrogenase (ubiquinone-6) (arm)
   succinate + ubiquinone-6 -> pmet_r_1021  (mitochondrion)
   Genes: (KLLA0_D18117g [Q6CQC7_KLULA] and YJL045W and SDH3 [Q6CNJ3_KLULA] and SDH2 [Q6CQ12_KLULA]) or (KLLA0_D18117g [Q6CQC7_KLULA] and SDH3 [Q6CNJ3_KLULA] and SDH1 [F2Z614_KLULA] and SDH2 [Q6CQ12_KLULA]) or (SHH4 [YLR164W] and YJL045W and SDH3 [Q6CNJ3_KLULA] and SDH2 [Q6CQ12_KLULA])

15. succinate dehydrogenase (ubiquinone-6) (No1)
   pmet_r_1021 [mitochondrion] + 1.6633e-06 prot_Q6CNJ3 [cytoplasm] + 1.6633e-06 prot_Q6CQ12 [cytoplasm] + 1.6633e-06 prot_Q6CQC7 [cytoplasm] -> fumarate [mitochondrion] + ubiquinol-6 [mitochondrion]
   Genes: KLLA0_D18117g [Q6CQC7_KLULA] and SDH3 [Q6CNJ3_KLULA] and SDH2 [Q6CQ12_KLULA]

16. succinate dehydrogenase (ubiquinone-6) (reversible) (arm)
   fumarate + ubiquinol-6 -> pmet_r_1021_REV  (mitochondrion)
   Genes: (KLLA0_D18117g [Q6CQC7_KLULA] and YJL045W and SDH3 [Q6CNJ3_KLULA] and SDH2 [Q6CQ12_KLULA]) or (KLLA0_D18117g [Q6CQC7_KLULA] and SDH3 [Q6CNJ3_KLULA] and SDH1 [F2Z614_KLULA] and SDH2 [Q6CQ12_KLULA]) or (SHH4 [YLR164W] and YJL045W and SDH3 [Q6CNJ3_KLULA] and SDH2 [Q6CQ12_KLULA])

17. succinate dehydrogenase (ubiquinone-6) (reversible) (No1)
   3.4897e-06 prot_Q6CNJ3 [cytoplasm] + 3.4897e-06 prot_Q6CQ12 [cytoplasm] + 3.4897e-06 prot_Q6CQC7 [cytoplasm] + pmet_r_1021_REV [mitochondrion] -> succinate [mitochondrion] + ubiquinone-6 [mitochondrion]
   Genes: KLLA0_D18117g [Q6CQC7_KLULA] and SDH3 [Q6CNJ3_KLULA] and SDH2 [Q6CQ12_KLULA]

18. succinate dehydrogenase (ubiquinone-6) (reversible) (No2)
   3.4897e-06 prot_Q6CNJ3 [cytoplasm] + 3.4897e-06 prot_Q6CQ12 [cytoplasm] + 3.4897e-06 prot_Q6CQC7 [cytoplasm] + 3.4897e-06 prot_F2Z614 [cytoplasm] + pmet_r_1021_REV [mitochondrion] -> succinate [mitochondrion] + ubiquinone-6 [mitochondrion]
   Genes: KLLA0_D18117g [Q6CQC7_KLULA] and SDH3 [Q6CNJ3_KLULA] and SDH1 [F2Z614_KLULA] and SDH2 [Q6CQ12_KLULA]

19. succinate dehydrogenase (ubiquinone-6) (reversible) (No3)
   3.4897e-06 prot_Q6CNJ3 [cytoplasm] + 3.4897e-06 prot_Q6CQ12 [cytoplasm] + pmet_r_1021_REV [mitochondrion] -> succinate [mitochondrion] + ubiquinone-6 [mitochondrion]
   Genes: SDH3 [Q6CNJ3_KLULA] and SDH2 [Q6CQ12_KLULA]

20. succinate dehydrogenase (ubiquinone-6) (No2)
   pmet_r_1021 [mitochondrion] + 1.6633e-06 prot_Q6CNJ3 [cytoplasm] + 1.6633e-06 prot_Q6CQ12 [cytoplasm] + 1.6633e-06 prot_Q6CQC7 [cytoplasm] + 1.6633e-06 prot_F2Z614 [cytoplasm] -> fumarate [mitochondrion] + ubiquinol-6 [mitochondrion]
   Genes: KLLA0_D18117g [Q6CQC7_KLULA] and SDH3 [Q6CNJ3_KLULA] and SDH1 [F2Z614_KLULA] and SDH2 [Q6CQ12_KLULA]

21. succinate dehydrogenase (ubiquinone-6) (No3)
   pmet_r_1021 [mitochondrion] + 1.6633e-06 prot_Q6CNJ3 [cytoplasm] + 1.6633e-06 prot_Q6CQ12 [cytoplasm] -> fumarate [mitochondrion] + ubiquinol-6 [mitochondrion]
   Genes: SDH3 [Q6CNJ3_KLULA] and SDH2 [Q6CQ12_KLULA]